One subsystem of 754.3 (emmamglass/Bacterial_Pathogens_GENRE_Database), a genome-scale metabolic model of Pasteurella dagmatis: 10 reactions and 14 genes.
The model file names no subsystems; reactions are grouped by the subsystem or pathway that their identifiers have in BiGG, VMH, KEGG or MetaCyc, so a group may be only a fragment of its pathway.
The model names genes by KEGG entries, such as cfm:BJL90_18620. These are probably homologs, not this organism's own genes.

1. 2-Aminoadipic Aminotransferase, EC 2.6.1.39
   L-2-Aminoadipate + 2-Oxoglutarate ⇌ 2-Oxoadipate + L-Glutamate  (cytosol)
   Genes: cfm:BJL90_18620

2. N-Succinyl-L-2,6-Diaminoheptanedioate:2-Oxoglutarate Amino-Transferase, EC 2.6.1.17
   N-Succinyl-L-2,6-diaminopimelate + 2-Oxoglutarate ⇌ L-Glutamate + N-Succinyl-L-2-amino-6-oxopimelate  (cytosol)
   Genes: pdag:4362423_00212

3. Succinyl-Coa:2,3,4,5-Tetrahydropyridine-2,6-Dicarboxylate N-Succinyltransferase, EC 2.3.1.117
   tetrahydrodipicolinate + H2O + Succinyl-CoA ⇌ N-Succinyl-L-2-amino-6-oxopimelate + CoA  (cytosol)
   Genes: sper:EW093_11820 or pdag:4362423_00723

4. (S)-2,3,4,5-tetrahydropyridine-2,6-dicarboxylate:NAD(P)+ oxidoreductase, EC 1.3.1.26
   NAD + tetrahydrodipicolinate ⇌ Dihydrodipicolinate + NADH + H+  (cytosol)
   Genes: pdag:4362423_00636

5. (S)-2,3,4,5-tetrahydropyridine-2,6-dicarboxylate:NAD(P)+ oxidoreductase, EC 1.3.1.26
   NADP + tetrahydrodipicolinate ⇌ NADPH + H+ + Dihydrodipicolinate  (cytosol)
   Genes: pdag:4362423_00636

6. N-Succinyl-LL-2,6-diaminoheptanedioate amidohydrolase, EC 3.5.1.18
   N-Succinyl-L-2,6-diaminopimelate + H2O ⇌ Succinate + LL-2,6-Diaminopimelate  (cytosol)
   Genes: pdag:4362423_00253

7. DAPE, EC 5.1.1.7
   LL-2,6-Diaminopimelate ⇌ meso-2,6-Diaminopimelate  (cytosol)
   Genes: pdag:4362423_02052

8. Udp-N-Acetylmuramoyl-L-Alanyl-D-Glutamate:(L)-Meso-2,6-Diaminoheptanedioate Gamma-Ligase (Adp-Forming), EC 6.3.2.13
   ATP + meso-2,6-Diaminopimelate + UDP-N-acetylmuramoyl-L-alanyl-D-glutamate → UDP-N-acetylmuramoyl-L-alanyl-D-gamma-glutamyl-meso-2-6-diaminopimelate + ADP + Phosphate + H+  (cytosol)
   Genes: pdag:4362423_00237 or smur:BWP33_05770

9. UDP-N-acetylmuramoyl-L-alanyl-D-glutamyl-meso-2,6-diaminopimeloyl-D-alanyl-D-alanine synthetase, EC 6.3.2.10, 6.3.2.15
   Ala-Ala + UDP-N-acetylmuramoyl-L-alanyl-D-gamma-glutamyl-meso-2-6-diaminopimelate + ATP ⇌ UDP-N-acetylmuramoyl-L-alanyl-D-glutamyl-6-carboxy-L-lysyl-D-alanyl- D-alanine + ADP + Phosphate + H+  (cytosol)
   Genes: pdag:4362423_00238 or kim:G3T16_04170 or halk:CUU95_12670 or hmo:HM1_1592

10. DAP-decarboxylase, EC 4.1.1.20
   H+ + meso-2,6-Diaminopimelate → CO2 + L-Lysine  (cytosol)
   Genes: pdag:4362423_01449

Genes: cfm:BJL90_18620, sper:EW093_11820, pdag:4362423_00723, pdag:4362423_02052, pdag:4362423_00238, kim:G3T16_04170, halk:CUU95_12670, hmo:HM1_1592, pdag:4362423_00212, pdag:4362423_00237, smur:BWP33_05770, pdag:4362423_00636, pdag:4362423_00253, pdag:4362423_01449

Subsystem: Lysine biosynthesis